# Cell cycle organisation > DNA replication > telomere replication > telomerase ribonucleoprotein complex > associated component POT

Organism: Cardamine hirsuta
Source: MapMan bin assignment (PLAZA 5.0)

Genes assigned to this bin (2):
- CARHR103050
- CARHR207050

Identifier: 13.2.5.1.2
Parent bin: Cell cycle organisation > DNA replication > telomere replication > telomerase ribonucleoprotein complex
